One subsystem of 2041840.3 (emmamglass/ProbioticsAndWomensHealth), a genome-scale metabolic model of Galactobacillus timonensis: 21 reactions and 21 genes.
The model file names no subsystems; reactions are grouped by the subsystem or pathway that their identifiers have in BiGG, VMH, KEGG or MetaCyc, so a group may be only a fragment of its pathway.
Identifiers like lsl:LSL_1670 are KEGG genes, often of other species, which seem to stand in for this genome's matching genes.

1. D-Aspartate:2-oxoglutarate aminotransferase, EC 2.6.1.21
   D-Aspartate + 4-Hydroxy-2-oxoglutarate <=> Oxaloacetate + 4-Hydroxy-L-glutamate  (cytosol)
   Genes: lsl:LSL_1670

2. N-Methylimidazolidine-2,4-dione amidohydrolase (ATP-hydrolysing), EC 3.5.2.14
   N-Methylhydantoin + 2 H2O + ATP => N-Carbamoylsarcosine + ADP + Phosphate + 2 H+  (cytosol)
   Genes: csh:Closa_4240

3. 5-Aminopentanoate:lipoate oxidoreductase (cyclizing), EC 1.21.4.1
   (R)-Lipoic acid + 5-Aminopentanoate <=> D-Proline + Dihydrolipoate  (cytosol)
   Genes: lgn:ABM34_05705 or lhi:JP39_01630

4. Carbamoyl-phosphate:L-ornithine carbamoyltransferase, EC 2.1.3.3
   Ornithine + Carbamoylphosphate => Citrulline + Phosphate + H+  (cytosol)
   Genes: rgn:RGna_12855 or prot:BTA34_00575

5. 1-pyrroline-5-carboxylate reductase, EC 1.5.1.2
   L-Proline + NADP <=> 1-Pyrroline-5-carboxylate + NADPH + 2 H+  (cytosol)
   Genes: capr:EQM14_07865 or tphg:FUT81_06700

6. 1-pyrroline-5-carboxylate reductase, EC 1.5.1.2
   NAD + L-Proline <=> NADH + 2 H+ + 1-Pyrroline-5-carboxylate  (cytosol)
   Genes: capr:EQM14_07865 or tphg:FUT81_06700

7. HPROa, EC 1.5.1.2
   trans-4-Hydroxy-L-proline + NAD <=> 3-Hydroxy-L-1-pyrroline-5-carboxylate + NADH + 2 H+  (cytosol)
   Genes: capr:EQM14_07865 or tphg:FUT81_06700

8. L-hydroxyproline dehydrogenase (NADP), EC 1.5.1.2
   NADP + trans-4-Hydroxy-L-proline <=> NADPH + 2 H+ + 3-Hydroxy-L-1-pyrroline-5-carboxylate  (cytosol)
   Genes: capr:EQM14_07865 or tphg:FUT81_06700

9. 4-Guanidinobutanamide amidohydrolase, EC 3.5.1.4
   4-Guanidinobutanamide + H2O => 4-Guanidinobutanoate + NH3  (cytosol)
   Genes: vei:Veis_0353 or tped:TPE_1008 or lagg:B0E33_10030

10. Ornithine Decarboxylase, EC 4.1.1.17
   Ornithine + H+ => Putrescine + CO2  (cytosol)
   Genes: nsh:GXM_10276

11. ARGININE-DEIMINASE-RXN, EC 3.5.3.6
   L-Arginine + H2O => NH3 + Citrulline  (cytosol)
   Genes: gpa:GPA_02940

12. Urea-1-carboxylate amidohydrolase, EC 3.5.1.54
   Allophanate + H2O + 3 H+ => 2 CO2 + 2 NH3  (cytosol)
   Genes: ndp:E2C04_14660

13. L-erythro-4-Hydroxyglutamate:2-oxoglutarate aminotransferase, EC 2.6.1.1, 2.6.1.23
   (2S,4R)-2-amino-4-hydroxypentanedioate + 2-Oxoglutarate <=> (2R)-2-hydroxy-4-oxopentanedioate + L-Glutamate  (cytosol)
   Genes: barb:AOA66_0838

14. ATP-L-glutamate 5-phosphotransferase, EC 2.7.2.11
   ATP + L-Glutamate <=> ADP + L-Glutamyl 5-phosphate  (cytosol)
   Genes: fpa:FPR_29490

15. Glutamate-5-Semialdehyde Dehydrogenase, Glyoxysome, EC 1.2.1.41
   L-Glutamyl 5-phosphate + NADPH + H+ => L-Glutamate5-semialdehyde + NADP + Phosphate  (cytosol)
   Genes: fpa:FPR_29480 or euc:EC1_02000

16. L-Ornithine:2-oxo-acid aminotransferase, EC 2.6.1.13
   2-Oxoglutarate + Ornithine <=> L-Glutamate + L-Glutamate5-semialdehyde  (cytosol)

17. Proline Racemase, EC 5.1.1.4
   L-Proline => D-Proline  (cytosol)
   Genes: hdi:HDIA_0807

18. N4-Acetylaminobutanal:NAD+ oxidoreductase, EC 1.2.1.3
   N4-Acetylaminobutanal + H2O + NAD <=> 4-Acetamidobutanoate + NADH + 2 H+  (cytosol)
   Genes: ccu:Ccur_13620

19. 4-Aminobutyraldehyde:NAD+ oxidoreductase, EC 1.2.1.3
   4-Aminobutanal + H2O + NADP <=> GABA + NADPH + 2 H+  (cytosol)
   Genes: ccu:Ccur_13620

20. 1-pyrroline dehydrogenase, EC 1.2.1.-, 1.2.1.19, 1.2.1.3
   H2O + NAD + 4-Aminobutanal <=> NADH + 2 H+ + GABA  (cytosol)
   Genes: ccu:Ccur_13620

21. ARGDC, EC 4.1.1.19
   L-Arginine + H+ <=> Agmatine + CO2  (cytosol)
   Genes: rix:RO1_30780

Genes: lsl:LSL_1670, csh:Closa_4240, lgn:ABM34_05705, lhi:JP39_01630, rgn:RGna_12855, prot:BTA34_00575, capr:EQM14_07865, tphg:FUT81_06700, fpa:FPR_29480, euc:EC1_02000, vei:Veis_0353, tped:TPE_1008, lagg:B0E33_10030, nsh:GXM_10276, gpa:GPA_02940, ndp:E2C04_14660, fpa:FPR_29490, barb:AOA66_0838, hdi:HDIA_0807, ccu:Ccur_13620, rix:RO1_30780

Subsystem: Arginine and proline metabolism